Pyridoxal 5'-phosphate biosynthesis in Colletotrichum nymphaeae SA-01

Class: Cofactor biosynthesis. Proteins placed by automatic annotation (unreviewed entries).

Member: pyridoxal 5'-phosphate synthase (glutamine hydrolyzing) (EC 4.3.3.6). Genes: CNYM01_12097 (A0A135S1B4)
  aldehydo-D-ribose 5-phosphate + D-glyceraldehyde 3-phosphate + L-glutamine = pyridoxal 5'-phosphate + L-glutamate + phosphate + 3 H2O + H(+) [RHEA:31507]
